Organism: Eubacterium callanderi KIST612, genome GCF_000152245.2 (Clostridia); 10 of 21 orthologous groups of one pathway present.

- TufA, Translation elongation factor EF-Tu, a GTPase (COG0050): ELI_RS18070 (WP_013382292.1, 397 aa)
- Pth, Peptidyl-tRNA hydrolase (COG0193; EC 3.1.1.29): ELI_RS17040 (WP_013382055.1, 203 aa)
  an N-acyl-L-alpha-aminoacyl-tRNA + H2O = an N-acyl-L-amino acid + a tRNA + H(+)
- PrfA, Protein chain release factor RF1 (COG0216): ELI_RS16220 (WP_013381879.1, 357 aa)
- Efp, Translation elongation factor P (EF-P)/translation initiation factor 5A (eIF-5A) (COG0231): ELI_RS15625 (WP_013381755.1, 185 aa)
- Tsf, Translation elongation factor EF-Ts (COG0264): ELI_RS10915 (WP_013380800.1, 213 aa)
- InfC, Translation initiation factor IF-3 (COG0290): ELI_RS09680 (WP_013380524.1, 195 aa)
- InfA, Translation initiation factor IF-1 (COG0361): ELI_RS17930 (WP_013382262.1, 75 aa)
- FusA, Translation elongation factor EF-G, a GTPase (COG0480): ELI_RS03575 (WP_013379149.1, 694 aa), ELI_RS18650 (WP_013382421.1, 691 aa), ELI_RS19735 (WP_013382676.1, 653 aa)
- InfB, Translation initiation factor IF-2, a GTPase (COG0532): ELI_RS10835 (WP_013380780.1, 804 aa)
- PrfB, Protein chain release factor PrfB (COG1186): ELI_RS16345 (WP_227162845.1, 366 aa)
Not found in this genome: SUI1 (COG0023), SUI2 (COG1093), GCD2 (COG1184), eRF1 (COG1503), GCD7 (COG1601), TIF6 (COG1976), EFB1 (COG2092), SelB (COG3276), PrfC (COG4108), TEF1 (COG5256), GCD11 (COG5257)

Pathway or system: Translation factors.
